Organism: Solanum tuberosum
Source: MapMan bin assignment (PLAZA 5.0)

Component (1):
LOC102588759

Component Tim8 (2):
LOC102588018 LOC102600679

Component Tim9 (1):
- LOC102600583 (mitochondrial import inner membrane translocase subunit Tim9)

Component Tim10 (2):
- LOC102592953 (mitochondrial import inner membrane translocase subunit TIM10-like)
- LOC102595292 (mitochondrial import inner membrane translocase subunit TIM10-like)

Component Tim13 (1):
LOC102581379

MapMan bin: Protein translocation > mitochondrion > inner mitochondrion membrane TIM22 insertion system
Identifier: 23.2.4
Parent bin: Protein translocation > mitochondrion
Child terms with annotated genes: Protein translocation > mitochondrion > inner mitochondrion membrane TIM22 insertion system > component Tim22 (1); Protein translocation > mitochondrion > inner mitochondrion membrane TIM22 insertion system > component Tim8 (2); Protein translocation > mitochondrion > inner mitochondrion membrane TIM22 insertion system > component Tim9 (1); Protein translocation > mitochondrion > inner mitochondrion membrane TIM22 insertion system > component Tim10 (2); Protein translocation > mitochondrion > inner mitochondrion membrane TIM22 insertion system > component Tim13 (1)
